ABC transporters - Clupea harengus (Atlantic herring)
KEGG pathway char02010
Organism: Clupea harengus (Atlantic herring) (Eukaryotes > Animals > Fishes > other Teleostei)
Projected from a reference pathway through KEGG orthologs, so not all of it need apply to this organism.
Class: Environmental Information Processing > Membrane transport

The ATP-binding cassette (ABC) transporters form one of the largest known protein families, and are widespread in bacteria, archaea, and eukaryotes. They couple ATP hydrolysis to active transport of a wide variety of substrates such as ions, sugars, lipids, sterols, peptides, proteins, and drugs. The structure of a prokaryotic ABC transporter usually consists of three components; typically two integral membrane proteins each having six transmembrane segments, two peripheral proteins that bind and hydrolyze ATP, and a periplasmic (or lipoprotein) substrate-binding protein. Many of the genes for the three components form operons as in fact observed in many bacterial and archaeal genomes. On the other hand, in a typical eukaryotic ABC transporter, the membrane spanning protein and the ATP-binding protein are fused, forming a multi-domain protein with the membrane-spanning domain (MSD) and the nucleotide-binding domain (NBD).

Genes
* cftr (105889715): cystic fibrosis transmembrane conductance regulator [K05031; EC 5.6.1.6]
* abcc8 (105904752): ATP-binding cassette sub-family C member 8 [K05032]
* 105906456: ATP-binding cassette sub-family C member 8-like [K05032]
* abcc9 (105909989): ATP-binding cassette sub-family C member 9 isoform X1 [K05033]
* abca1b (105888624): phospholipid-transporting ATPase ABCA1 [K05641]
* 105903072: phospholipid-transporting ATPase ABCA1-like isoform X1 [K05641]
* abca7 (122129100): phospholipid-transporting ATPase ABCA1 isoform X1 [K05641]
* abca1a (122129828): phospholipid-transporting ATPase ABCA1a isoform X1 [K05641]
* abca2 (105891665): LOW QUALITY PROTEIN: ATP-binding cassette sub-family A member 2 [K05642]
* 122129494: ATP-binding cassette sub-family A member 2-like [K05642]
* abca3b (105910039): phospholipid-transporting ATPase ABCA3 [K05643]
* abca4a (105889257): retinal-specific phospholipid-transporting ATPase ABCA4-like isoform X1 [K05644]
* abca4b (105910678): retinal-specific phospholipid-transporting ATPase ABCA4 [K05644]
* abca12 (105907914): uncharacterized protein abca12 [K05646]
* abca5 (105893606): ATP-binding cassette sub-family A member 5 [K05648]
* tap1 (105891881): antigen peptide transporter 1 isoform X2 [K05653; EC 7.4.2.14]
* tap2a (105888917): antigen peptide transporter 2a [K05654; EC 7.4.2.14]
* tap2t (105908575): antigen peptide transporter 2 [K05654; EC 7.4.2.14]
* abcb8 (105889529): mitochondrial potassium channel ATP-binding subunit [K05655]
* abcb9 (105889876): ATP-binding cassette sub-family B member 9 isoform X1 [K05656]
* abcb10 (105888569): ATP-binding cassette sub-family B member 10, mitochondrial [K05657]
* abcb4 (105891787): ATP-binding cassette, sub-family B (MDR/TAP), member 4 isoform X1 [K05658; EC 7.6.2.2]
* abcb5 (105906308): ATP-dependent translocase ABCB1 [K05660]
* 116222534: ATP-dependent translocase ABCB1-like [K05660]
* abcb6a (105905614): ATP-binding cassette, sub-family B (MDR\/TAP), member 6a [K05661]
* 105905619: ATP-binding cassette sub-family B member 6-like [K05661]
* abcb7 (105902971): iron-sulfur clusters transporter ABCB7, mitochondrial [K05662]
* abcb11a (105907933): bile salt export pump [K05664]
* abcb11b (105911976): bile salt export pump-like [K05664]
* 105899880: multidrug resistance-associated protein 1-like [K05665; EC 7.6.2.3]
* abcc1 (105899986): multidrug resistance-associated protein 1 isoform X2 [K05665; EC 7.6.2.3]
* abcc6a (105903430): multidrug resistance-associated protein 1 [K05665; EC 7.6.2.3]
* abcc2 (105900829): ATP-binding cassette sub-family C member 2 [K05666]
* 122129947: ATP-binding cassette sub-family C member 2-like [K05666]
* abcc3 (105888797): ATP-binding cassette sub-family C member 3 isoform X2 [K05667]
* wu:fb13g09 (105909223): LOW QUALITY PROTEIN: multidrug resistance-associated protein 5 [K05668]
* abcc5 (105911032): multidrug resistance-associated protein 5 [K05668]
* abcc13 (105905203): ATP-binding cassette sub-family C member 2 [K05670]
* abcc12 (105901327): ATP-binding cassette sub-family C member 12 [K05672]
* abcc4 (105896537): ATP-binding cassette sub-family C member 4 [K05673]
* 105898117: ATP-binding cassette sub-family C member 4-like isoform X1 [K05673]
* 105900252: ATP-binding cassette sub-family C member 10 [K05674]
* abcc10 (116219148): ATP-binding cassette sub-family C member 10-like [K05674]
* 116219397: ATP-binding cassette sub-family C member 10-like [K05674]
* abcd1 (105899041): ATP-binding cassette sub-family D member 1 [K05675; EC 7.6.2.4]
* abcd2 (105891163): ATP-binding cassette sub-family D member 2 [K05676; EC 7.6.2.4]
* abcd3a (105889359): ATP-binding cassette sub-family D member 3a isoform X1 [K05677; EC 7.6.2.4]
* 105910739: ATP-binding cassette sub-family D member 3-like isoform X1 [K05677; EC 7.6.2.4]
* abcd4 (105891293): ATP-binding cassette sub-family D member 4 isoform X1 [K05678; EC 7.6.2.8]
* abcg1 (105909755): ATP-binding cassette sub-family G member 1 [K05679]
* abcg4a (105896065): ATP-binding cassette sub-family G member 4 [K05680]
* abcg2d (105892585): broad substrate specificity ATP-binding cassette transporter ABCG2d [K05681]
* 105908620: broad substrate specificity ATP-binding cassette transporter ABCG2-like [K05681]
* abcg5 (105912459): ATP-binding cassette sub-family G member 5 [K05683]
* abcg8 (105912455): ATP-binding cassette sub-family G member 8 [K05684]
